MapMan bin: Nucleotide metabolism > purines > ribonucleotide (RN) anabolism > bifunctional 5-aminoimidazole-4-carboxamide RN transformylase and IMP cyclohydrolase
Species: Eucalyptus grandis
Database: MapMan bin assignment (PLAZA 5.0)
Identifier: 6.1.1.9
Parent bin: Nucleotide metabolism > purines > ribonucleotide (RN) anabolism

Genes assigned to this bin (2):
- LOC104432108 (bifunctional purine biosynthesis protein PurH)
- LOC104432451 (bifunctional purine biosynthesis protein PurH)
